# Amino acid metabolism > amino acid racemization > PLP-dependent serine racemase

Organism: Vaccinium macrocarpon
Source: MapMan bin assignment (PLAZA 5.0)

Genes assigned to this bin (1):
- vmacro13949

Identifier: 4.3.1
Parent bin: Amino acid metabolism > amino acid racemization
